Organism: Helianthus annuus
Source: MapMan bin assignment (PLAZA 5.0)

TRNA methylthiotransferase (1):
HanXRQChr02g0044211

MapMan bin: RNA processing > RNA modification > methylthiolation
Identifier: 16.5.6
Parent bin: RNA processing > RNA modification
Child terms with annotated genes: RNA processing > RNA modification > methylthiolation > tRNA methylthiotransferase (1)
